EMBL GEMs Lacinutrix mariniflava AKS432: Folate Metabolism
Organism: Lacinutrix mariniflava AKS432
14 reactions and 10 genes.
The model file names no subsystems; reactions are grouped by the subsystem or pathway that their identifiers have in BiGG, VMH, KEGG or MetaCyc, so a group may be only a fragment of its pathway.

1. Glycolaldehyde dehydrogenase (GCALDD), EC 1.2.1.21
   Glycolaldehyde + H2O + NAD+ → Glycolate + 2 H+ + NADH  (cytosol)
   Genes: WP_055445747.1 or WP_055445956.1 or WP_055447880.1

2. 2-amino-4-hydroxy-6-hydroxymethyldihydropteridine diphosphokinase (HPPK)
   ATP + 2 Amino 4 hydroxy 6 hydroxymethyl 7 8 dihydropteridine → AMP + H+ + 2 Amino 4 hydroxy 6 hydroxymethyl 7 8 dihydropteridine diphosphate  (cytosol)

3. Dihydropteroate synthase (FOLD3), EC 2.5.1.15
   4-Aminobenzoate + 2 Amino 4 hydroxy 6 hydroxymethyl 7 8 dihydropteridine diphosphate → Dihydropteroate + Diphosphate  (cytosol)
   Genes: WP_055446662.1

4. Methylenetetrahydrofolate dehydrogenase (NADP) (MTHFD), EC 1.5.1.5
   5,10-Methylenetetrahydrofolate + NADP+ ⇌ 5,10-Methenyltetrahydrofolate + NADPH  (cytosol)
   Genes: WP_055446707.1

5. Methenyltetrahydrofolate cyclohydrolase (MTHFC), EC 3.5.4.9
   H2O + 5,10-Methenyltetrahydrofolate ⇌ 10-Formyltetrahydrofolate + H+  (cytosol)
   Genes: WP_055446707.1

6. Formyltetrahydrofolate deformylase (FTHFD), EC 3.5.1.10
   10-Formyltetrahydrofolate + H2O → Formate + H+ + 5,6,7,8-Tetrahydrofolate  (cytosol)
   Genes: WP_055446676.1

7. Formate-tetrahydrofolate ligase (FTHFLi), EC 6.3.4.3
   ATP + Formate + 5,6,7,8-Tetrahydrofolate → 10-Formyltetrahydrofolate + ADP + Phosphate  (cytosol)
   Genes: WP_055446707.1

8. Tetrahydrofolate aminomethyltransferase (THFAT), EC 2.1.2.10
   H2O + 5,10-Methenyltetrahydrofolate → 5-Formyltetrahydrofolate + H+  (cytosol)
   Genes: WP_055446476.1

9. Aminomethyltransferase (FOMETRi), EC 2.1.2.10
   5-Formyltetrahydrofolate + H+ → H2O + 5,10-Methenyltetrahydrofolate  (cytosol)
   Genes: WP_055447505.1

10. 5-Formyltetrahydrofolate (GLUFT), EC 2.1.2.5
   5-Formyltetrahydrofolate + L-Glutamate + H+ → 5,6,7,8-Tetrahydrofolate + N-Formyl-L-glutamate  (cytosol)

11. 5,10-methylenetetrahydrofolate reductase (NADH) (MTHFR2), EC 1.5.1.20
   2 H+ + 5,10-Methylenetetrahydrofolate + NADH → 5-Methyltetrahydrofolate + NAD+  (cytosol)
   Genes: WP_055448001.1

12. 5,10-methylenetetrahydrofolate reductase (NADH) (MTHFR2_1), EC 1.5.1.20
   H+ + 5,10-Methylenetetrahydrofolate + NADH → 5-Methyltetrahydrofolate + NAD+  (cytosol)
   Genes: WP_055448001.1

13. Dihydrofolate reductase (DHFOR2)
   7,8-Dihydrofolate + NADP+ ⇌ NADPH + Folate  (cytosol)
   Genes: WP_055447784.1

14. Folate reductase (FOLR2), EC 1.5.1.3
   NADPH + Folate → 7,8-Dihydrofolate + NADP+  (cytosol)
   Genes: WP_055447784.1